Organism: Citrus x clementina. Proteins placed by automatic annotation (unreviewed entries).

Member: alpha-1,3-mannosyl-glycoprotein 2-beta-N-acetylglucosaminyltransferase (EC 2.4.1.101). Genes: CICLE_v100284181mg (V4SA11)
  N(4)-(alpha-D-Man-(1->3)-[alpha-D-Man-(1->3)-[alpha-D-Man-(1->6)]-alpha-D-Man-(1->6)]-beta-D-Man-(1->4)-beta-D-GlcNAc-(1->4)-beta-D-GlcNAc)-L-asparaginyl-[protein] (N-glucan mannose isomer 5A1,2) + UDP-N-acetyl-alpha-D-glucosamine = N(4)-{beta-D-GlcNAc-(1->2)-alpha-D-Man-(1->3)-[alpha-D-Man-(1->3)-[alpha-D-Man-(1->6)]-alpha-D-Man-(1->6)]-beta-D-Man-(1->4)-beta-D-GlcNAc-(1->4)-beta-D-GlcNAc}-L-asparaginyl-[protein] + UDP + H(+) [RHEA:11456]
Member: alpha-1,6-mannosyl-glycoprotein 2-beta-N-acetylglucosaminyltransferase (EC 2.4.1.143). Genes: CICLE_v10015287mg (V4UFH6)
  an N(4)-{beta-D-GlcNAc-(1->2)-alpha-D-Man-(1->3)-[alpha-D-Man-(1->6)]-beta-D-Man-(1->4)-beta-D-GlcNAc-(1->4)-beta-D-GlcNAc}-L-asparaginyl-[protein] + UDP-N-acetyl-alpha-D-glucosamine = N(4)-{beta-D-GlcNAc-(1->2)-alpha-D-Man-(1->3)-[beta-D-GlcNAc-(1->2)-alpha-D-Man-(1->6)]-beta-D-Man-(1->4)-beta-D-GlcNAc-(1->4)-beta-D-GlcNAc}-L-asparaginyl-[protein] + UDP + H(+) [RHEA:12941]
Member: UDP-N-acetylglucosamine--dolichyl-phosphate N-acetylglucosaminephosphotransferase (EC 2.7.8.15). Genes: CICLE_v10005020mg (V4RJZ0)
  a di-trans,poly-cis-dolichyl phosphate + UDP-N-acetyl-alpha-D-glucosamine = an N-acetyl-alpha-D-glucosaminyl-diphospho-di-trans,poly-cis-dolichol + UMP [RHEA:13289]
Member: dolichyl-phosphate beta-D-mannosyltransferase (EC 2.4.1.83). Genes: CICLE_v10003501mg (V4V8U0)
  a di-trans,poly-cis-dolichyl phosphate + GDP-alpha-D-mannose = a di-trans,poly-cis-dolichyl beta-D-mannosyl phosphate + GDP [RHEA:21184]
Member: dolichyl-diphosphooligosaccharide--protein glycotransferase (EC 2.4.99.18). Genes: CICLE_v10019005mg (V4TSH7), CICLE_v10007513mg (V4UEK3)
  a di-trans,poly-cis-dolichyl diphosphooligosaccharide + L-asparaginyl-[protein] = N(4)-(oligosaccharide-(1->4)-N-acetyl-beta-D-glucosaminyl-(1->4)-N-acetyl-beta-D-glucosaminyl)-L-asparaginyl-[protein] + a di-trans,poly-cis-dolichyl diphosphate + H(+) [RHEA:22980]
Member: GDP-Man:Man1GlcNAc2-PP-dolichol alpha-1,3-mannosyltransferase (EC 2.4.1.132); GDP-Man:Man2GlcNAc2-PP-dolichol alpha-1,6-mannosyltransferase (EC 2.4.1.257). Genes: CICLE_v10020399mg (V4TVI9)
  a beta-D-Man-(1->4)-beta-D-GlcNAc-(1->4)-alpha-D-GlcNAc-diphospho-di-trans,poly-cis-dolichol + GDP-alpha-D-mannose = an alpha-D-Man-(1->3)-beta-D-Man-(1->4)-beta-D-GlcNAc-(1->4)-alpha-D-GlcNAc-diphospho-di-trans,poly-cis-dolichol + GDP + H(+) [RHEA:29515]
  an alpha-D-Man-(1->3)-beta-D-Man-(1->4)-beta-D-GlcNAc-(1->4)-alpha-D-GlcNAc-diphospho-di-trans,poly-cis-dolichol + GDP-alpha-D-mannose = an alpha-D-Man-(1->3)-[alpha-D-Man-(1->6)]-beta-D-Man-(1->4)-beta-D-GlcNAc-(1->4)-alpha-D-GlcNAc-diphospho-di-trans,poly-cis-dolichol + GDP + H(+) [RHEA:29519]
Member: GDP-Man:Man3GlcNAc2-PP-dolichol alpha-1,2-mannosyltransferase (EC 2.4.1.131). Genes: CICLE_v10031450mg (V4TBQ9)
  an alpha-D-Man-(1->3)-[alpha-D-Man-(1->6)]-beta-D-Man-(1->4)-beta-D-GlcNAc-(1->4)-alpha-D-GlcNAc-diphospho-di-trans,poly-cis-dolichol + 2 GDP-alpha-D-mannose = an alpha-D-Man-(1->2)-alpha-D-Man-(1->2)-alpha-D-Man-(1->3)-[alpha-D-Man-(1->6)]-beta-D-Man-(1->4)-beta-D-GlcNAc-(1->4)-alpha-D-GlcNAc-diphospho-di-trans,poly-cis-dolichol + 2 GDP + 2 H(+) [RHEA:29523]
Member: ditrans,polycis-polyprenyl diphosphate synthase [(2E,6E)-farnesyl diphosphate specific] (EC 2.5.1.87). Genes: CICLE_v10028976mg (V4RPW8)
  n isopentenyl diphosphate + (2E,6E)-farnesyl diphosphate = a di-trans,poly-cis-polyprenyl diphosphate + n diphosphate [RHEA:53008]
Other members. Genes: CICLE_v10005228mg (V4RM74), CICLE_v10028212mg (V4RPF0), CICLE_v10028484mg (V4RPV0), CICLE_v10004515mg (V4RXR7), CICLE_v10013120mg (V4S3X5), CICLE_v10028796mg (V4S8H8), CICLE_v10001278mg (V4SJC7), CICLE_v10030317mg (V4SLA8), CICLE_v10029456mg (V4SMK6), CICLE_v10030897mg (V4SV77), CICLE_v10011021mg (V4SWG2), CICLE_v10020627mg (V4SWX9), CICLE_v10011466mg (V4SY66), CICLE_v10019143mg (V4SYD3), CICLE_v10012198mg (V4SZC6), CICLE_v10002883mg (V4T3I8), CICLE_v10024325mg (V4T498), CICLE_v10020877mg (V4T6A9), CICLE_v10001364mg (V4T7A0), CICLE_v10003014mg (V4T8T4), CICLE_v10023078mg (V4T945), CICLE_v10023380mg (V4T9V7), CICLE_v10000611mg (V4TAW7), CICLE_v10030960mg (V4TF42), CICLE_v10015443mg (V4TK38), CICLE_v10014906mg (V4TLW4), CICLE_v100194961mg (V4TQQ7), CICLE_v10015441mg (V4TR06), CICLE_v10024512mg (V4TTH6), CICLE_v10008439mg (V4TYH4), CICLE_v10023591mg (V4TYN3), CICLE_v10019124mg (V4TZ61), CICLE_v100194962mg (V4U0U1), CICLE_v10018711mg (V4U2Z5), CICLE_v10014475mg (V4U8F3), CICLE_v10025904mg (V4UGS1), CICLE_v10008876mg (V4UIL4), CICLE_v10010334mg (V4UNT0), CICLE_v10010309mg (V4UVE7), CICLE_v10011408mg (V4UX93), CICLE_v10000024mg (V4V013), CICLE_v10031426mg (V4VBK3), CICLE_v10020783mg (V4VJ35), CICLE_v10008816mg (V4WB65)

Pathway: protein glycosylation (protein modification) in Citrus x clementina.
